Butanoate metabolism - Mycobacterium haemophilum
KEGG pathway mhad00650
Organism: Mycobacterium haemophilum (Prokaryotes > Bacteria > Actinomycetota > Mycobacterium)
Genes are placed on KEGG's reference pathway by orthology. The organism may not use every step.
Class: Metabolism > Carbohydrate metabolism

GABA (gamma-Aminobutyrate) shunt (module M00027, complete in this genome)
1. L-Glutamate => 4-Aminobutanoate. L-Glutamate <=> 4-Aminobutanoate + CO2 (R00261, EC 4.1.1.15). Catalysed by glutamate decarboxylase: B586_18250.
2. 4-Aminobutanoate <=> Succinate semialdehyde. 4-Aminobutanoate + 2-Oxoglutarate <=> Succinate semialdehyde + L-Glutamate (R01648, EC 2.6.1.19). Catalysed by 4-aminobutyrate aminotransferase / (S)-3-amino-2-methylpropionate transaminase / 5-aminovalerate transaminase: B586_13915.
3. Succinate semialdehyde => Succinate. Succinate semialdehyde + NAD+ + H2O <=> Succinate + NADH + H+ (R00713, EC 1.2.1.16). Catalysed by succinate-semialdehyde dehydrogenase / glutarate-semialdehyde dehydrogenase: B586_01115. Alternatively: Succinate semialdehyde + NADP+ + H2O <=> Succinate + NADPH + H+ (R00714, EC 1.2.1.16, 1.2.1.79). Catalysed by succinate-semialdehyde dehydrogenase / glutarate-semialdehyde dehydrogenase: B586_01115.

Further reactions
* Acetyl-CoA <=> Acetoacetyl-CoA. 2 Acetyl-CoA <=> CoA + Acetoacetyl-CoA (R00238, EC 2.3.1.9). Catalysed by acetyl-CoA C-acetyltransferase: B586_01045, B586_04680, B586_05755, B586_06055, B586_06965, B586_08245, B586_11645.
* Acetoacetate <=> Acetoacetyl-CoA. Succinyl-CoA + Acetoacetate <=> Succinate + Acetoacetyl-CoA (R00410, EC 2.8.3.5). Catalysed by 3-oxoacid CoA-transferase subunit A: B586_08585; 3-oxoacid CoA-transferase subunit B: B586_08590.
* Succinate <=> Fumarate. Quinone + Succinate <=> Hydroquinone + Fumarate (R02164, EC 1.3.5.1). Catalysed by succinate dehydrogenase flavoprotein subunit: sdhA (B586_01020), B586_17895; succinate dehydrogenase iron-sulfur subunit: B586_01025, B586_17900; succinate dehydrogenase cytochrome b subunit: B586_17885; succinate dehydrogenase membrane anchor subunit: B586_17890.
* Pyruvate => (S)-2-Acetolactate. (S)-2-Acetolactate + CO2 <=> 2 Pyruvate (R00226, EC 2.2.1.6). Catalysed by acetolactate synthase I/II/III large subunit: B586_04745, B586_15700, B586_18540, B586_19915; acetolactate synthase I/III small subunit: B586_15695.
* Pyruvate => Acetyl-CoA. 2 Reduced ferredoxin + Acetyl-CoA + CO2 + 2 H+ <=> 2 Oxidized ferredoxin + Pyruvate + CoA (R01196, EC 1.2.7.11). Catalysed by 2-oxoglutarate/2-oxoacid ferredoxin oxidoreductase subunit alpha: B586_08855; 2-oxoglutarate/2-oxoacid ferredoxin oxidoreductase subunit beta: B586_08860.
* Butanal => Butanoyl-CoA. Butanal + CoA + NAD+ <=> Butanoyl-CoA + NADH + H+ (R01172, EC 1.2.1.10). Catalysed by acetaldehyde dehydrogenase: B586_04635.
* Crotonoyl-CoA <=> (S)-3-Hydroxybutanoyl-CoA. (S)-3-Hydroxybutanoyl-CoA <=> Crotonoyl-CoA + H2O (R03026, EC 4.2.1.17). Catalysed by enoyl-CoA hydratase: B586_06940, B586_08640, B586_12445, B586_13230, B586_15855; 3-hydroxyacyl-CoA dehydrogenase / enoyl-CoA hydratase / 3-hydroxybutyryl-CoA epimerase: B586_05760.
* (S)-3-Hydroxybutanoyl-CoA <=> Acetoacetyl-CoA. (S)-3-Hydroxybutanoyl-CoA + NAD+ <=> Acetoacetyl-CoA + NADH + H+ (R01975, EC 1.1.1.35). Catalysed by 3-hydroxyacyl-CoA dehydrogenase / enoyl-CoA hydratase / 3-hydroxybutyryl-CoA epimerase: B586_05760.
* (S)-3-Hydroxybutanoyl-CoA <=> Acetoacetyl-CoA. (S)-3-Hydroxybutanoyl-CoA + NADP+ <=> Acetoacetyl-CoA + NADPH + H+ (R01976, EC 1.1.1.157). Catalysed by 3-hydroxybutyryl-CoA dehydrogenase: B586_19680.
* (S)-3-Hydroxybutanoyl-CoA <=> (R)-3-Hydroxybutanoyl-CoA (R03276, EC 5.1.2.3). Catalysed by 3-hydroxyacyl-CoA dehydrogenase / enoyl-CoA hydratase / 3-hydroxybutyryl-CoA epimerase: B586_05760.

Modules complete in this genome
* GABA (gamma-Aminobutyrate) shunt (M00027)
